A KEGG organism pathway
Organism: Phanerochaete carnosa (Eukaryotes > Fungi > Basidiomycetes > Agaricomycetes)
Projected from a reference pathway through KEGG orthologs, so not all of it need apply to this organism.

## Genes
- PHACADRAFT_193443: hypothetical protein [K03657; EC 5.6.2.4]
- PHACADRAFT_260955: hypothetical protein [K10858]
- PHACADRAFT_119030: hypothetical protein [K08734]
- PHACADRAFT_116507: hypothetical protein [K08737]
- PHACADRAFT_207767: hypothetical protein [K08735]
- PHACADRAFT_96015: hypothetical protein [K08736]
- PHACADRAFT_205965: hypothetical protein [K08739]
- PHACADRAFT_157248: hypothetical protein [K10754]
- PHACADRAFT_111883: hypothetical protein [K10755]
- PHACADRAFT_144345: hypothetical protein [K10755]
- PHACADRAFT_152803: hypothetical protein [K10756]
- PHACADRAFT_171504: hypothetical protein [K10756]
- PHACADRAFT_253458: hypothetical protein [K04802]
- PHACADRAFT_90326: hypothetical protein [K10746; EC 3.1.-.-]
- PHACADRAFT_255854: hypothetical protein [K07466]
- PHACADRAFT_173451: hypothetical protein [K10739]
- PHACADRAFT_28352: hypothetical protein [K10740]
- PHACADRAFT_246128: hypothetical protein [K10740]
- PHACADRAFT_104509: hypothetical protein [K02327; EC 2.7.7.7]
- PHACADRAFT_173871: hypothetical protein [K02328]
- PHACADRAFT_264153: hypothetical protein [K03505]
- PHACADRAFT_204217: hypothetical protein [K10747; EC 6.5.1.1, 6.5.1.6, 6.5.1.7]

This pathway is Mismatch repair - Phanerochaete carnosa.
KEGG pathway pco03430
Class: Genetic Information Processing > Replication and repair
